Organism: Mitsuaria 7, genome GCF_001653795.1 (Betaproteobacteria); 11 of 21 orthologous groups of one pathway present.

- SUI1, Translation initiation factor 1 (eIF-1/SUI1) (COG0023): ABE85_RS00455 (WP_067269103.1, 114 aa)
- TufA, Translation elongation factor EF-Tu, a GTPase (COG0050): ABE85_RS20280 (WP_067278870.1, 396 aa), ABE85_RS25215 (WP_231993180.1, 397 aa)
- Efp, Translation elongation factor P (EF-P)/translation initiation factor 5A (eIF-5A) (COG0231): ABE85_RS04820 (WP_067270572.1, 184 aa)
- Tsf, Translation elongation factor EF-Ts (COG0264): ABE85_RS13830 (WP_067275506.1, 298 aa)
- InfC, Translation initiation factor IF-3 (COG0290): ABE85_RS14355 (WP_082938615.1, 181 aa)
- InfA, Translation initiation factor IF-1 (COG0361): ABE85_RS19670 (WP_067278543.1, 85 aa)
- FusA, Translation elongation factor EF-G, a GTPase (COG0480): ABE85_RS03700 (WP_067270116.1, 700 aa), ABE85_RS20285 (WP_067278872.1, 700 aa)
- InfB, Translation initiation factor IF-2, a GTPase (COG0532): ABE85_RS12215 (WP_067274587.1, 987 aa)
- PrfB, Protein chain release factor PrfB (COG1186): ABE85_RS21835 (WP_067279643.1, 135 aa), ABE85_RS26310 (WP_157523229.1, 367 aa)
- SelB, Selenocysteine-specific translation elongation factor SelB (COG3276): ABE85_RS00680 (WP_067269171.1, 713 aa)
- PrfC, Peptide chain release factor RF-3 (COG4108): ABE85_RS22525 (WP_067280054.1, 545 aa)
Not found in this genome: Pth (COG0193), PrfA (COG0216), SUI2 (COG1093), GCD2 (COG1184), eRF1 (COG1503), GCD7 (COG1601), TIF6 (COG1976), EFB1 (COG2092), TEF1 (COG5256), GCD11 (COG5257)

Pathway or system: Translation factors.
